Carbohydrate-active enzymes of one genome, by CAZy family (locus or protein name [GenBank protein]).
Glycoside Hydrolases (GH) in 73 proteins; GlycosylTransferases (GT) in 42 proteins; Polysaccharide Lyases (PL) in 1 proteins; Carbohydrate Esterases (CE) in 5 proteins; Carbohydrate-Binding Modules (CBM) in 13 proteins

GH1 (8): CRN70_08375 [ATM58976.1]; CRN70_04050 [ATM58181.1]; CRN70_11930 [ATM59607.1]; CRN70_07090 [ATM58738.1]; CRN70_04465 [ATM58258.1]; CRN70_18705 [ATM60868.1]; CRN70_05330 [ATM58424.1]; CRN70_05420 [ATM58441.1]
GH2 (1): CRN70_13890 (LacZ) [ATM59975.1]
GH3 (2): CRN70_08415 [ATM58982.1]; CRN70_16925 [ATM60542.1]
GH4 (7): CRN70_24430 [ATM62706.1]; CRN70_15970 [ATM60362.1]; CRN70_13450 [ATM59892.1]; CRN70_15365 [ATM60253.1]; CRN70_25145 [ATM62026.1]; CRN70_27750 [ATM62486.1]; CRN70_27355 [ATM62416.1]
GH5+CBM35 (1): CRN70_05325 [ATM58423.1]
GH8 (2): CRN70_00745 [ATM57559.1]; CRN70_00705 [ATM57552.1]
GH13 (4): CRN70_12600 [ATM59733.1]; CRN70_24420 (TreC) [ATM61891.1]; CRN70_09455 [ATM59167.1]; CRN70_00440 [ATM57505.1]
GH18 (1): CRN70_16185 [ATM60402.1]
GH19 (1): CRN70_07025 [ATM58725.1]
GH23 (6): CRN70_03695 [ATM58112.1]; CRN70_15060 [ATM60194.1]; CRN70_23340 [ATM62695.1]; CRN70_06475 [ATM58626.1]; CRN70_10085 [ATM59281.1]; CRN70_25470 [ATM62085.1]
GH23+CBM50+CBM50 (1): CRN70_22080 [ATM61474.1]
GH24 (5): CRN70_17440 [ATM60634.1]; CRN70_16625 [ATM60487.1]; CRN70_06045 [ATM58548.1]; CRN70_18410 [ATM60812.1]; CRN70_15155 [ATM60212.1]
GH31 (2): CRN70_18675 [ATM60863.1]; CRN70_27740 [ATM62484.1]
GH32 (2): CRN70_04405 [ATM62521.1]; CRN70_20520 [ATM61191.1]
GH33 (1): CRN70_13775 [ATM59953.1]
GH36 (1): CRN70_26760 [ATM62310.1]
GH37 (2): CRN70_00810 (TreF) [ATM57572.1]; CRN70_10095 (TreA) [ATM59283.1]
GH42 (1): CRN70_20980 [ATM61270.1]
GH43 (1): CRN70_22665 [ATM61576.1]
GH43+CBM91 (2): CRN70_03255 [ATM58032.1]; CRN70_24045 [ATM61825.1]
GH53 (1): CRN70_20985 [ATM61271.1]
GH77 (1): CRN70_01240 [ATM57655.1]
GH78 (2): CRN70_12325 [ATM59681.1]; CRN70_12675 [ATM59748.1]
GH102 (1): CRN70_04830 [ATM58328.1]
GH103 (1): CRN70_05505 [ATM58458.1]
GH105 (1): CRN70_09625 [ATM59197.1]
GH108 (1): CRN70_15530 [ATM60279.1]
GH186 (2): CRN70_17140 (MdoG) [ATM60583.1]; CRN70_12020 (MdoD) [ATM59625.1]
GHnc (7): CRN70_28640 [ATM62856.1]; CRN70_28015 [ATM62755.1]; CRN70_03435 [ATM58064.1]; CRN70_09205 [ATM59123.1]; CRN70_30085 [ATM63070.1]; CRN70_00450 [ATM57506.1]; CRN70_16970 [ATM62628.1]
GT2 (11): CRN70_08850 [ATM59059.1]; CRN70_25090 (PgaC) [ATM62016.1]; CRN70_17135 [ATM60582.1]; CRN70_08735 [ATM59039.1]; CRN70_00735 (BcsA) [ATM57558.1]; CRN70_00235 [ATM57466.1]; CRN70_00925 [ATM57593.1]; CRN70_08865 [ATM59061.1]; CRN70_00685 (BcsA) [ATM57548.1]; CRN70_00310 [ATM57479.1]; CRN70_00245 [ATM57468.1]
GT4 (4): CRN70_00250 [ATM57469.1]; CRN70_08750 [ATM59042.1]; CRN70_08745 [ATM59041.1]; CRN70_00255 [ATM57470.1]
GT5 (1): CRN70_01185 [ATM57644.1]
GT9 (5): CRN70_00270 (fragment) [ATM62494.1]; CRN70_00260 (RfaQ) [ATM57471.1]; CRN70_16295 [ATM60423.1]; CRN70_00285 [ATM57474.1]; CRN70_00290 [ATM57475.1]
GT19 (1): CRN70_22235 [ATM61495.1]
GT20 (1): CRN70_09610 [ATM59194.1]
GT26 (1): CRN70_26270 [ATM62223.1]
GT28 (1): CRN70_22765 (MurG) [ATM61596.1]
GT30 (1): CRN70_00240 [ATM57467.1]
GT35 (2): CRN70_01235 [ATM57654.1]; CRN70_01190 [ATM57645.1]
GT51 (4): CRN70_02215 [ATM57836.1]; CRN70_22395 (MrcB) [ATM61524.1]; CRN70_06645 [ATM58658.1]; CRN70_01335 [ATM57672.1]
GT56 (1): CRN70_26280 [ATM62225.1]
GT73 (1): CRN70_00280 [ATM57473.1]
GT83 (1): CRN70_00940 [ATM57596.1]
GT111+GT8 (1): CRN70_08840 [ATM59057.1]
GT119 (2): CRN70_22770 [ATM61597.1]; CRN70_19650 [ATM61029.1]
GT120 (1): CRN70_26275 [ATM62224.1]
GT121 (1): CRN70_00275 [ATM62495.1]
GTnc (1): CRN70_08740 (fragment) [ATM59040.1]
PL22 (1): CRN70_04380 [ATM58242.1]
CE4 (1): CRN70_12890 [ATM59789.1]
CE4+GH153 (1): CRN70_25085 (PgaB) [ATM62709.1]
CE8 (1): CRN70_19025 [ATM60930.1]
CE9 (1): CRN70_19480 [ATM61005.1]
CE11 (1): CRN70_22735 (LpxC) [ATM61590.1]
CBM34+GH13 (1): CRN70_21430 [ATM61357.1]
CBM41+CBM48+GH13 (1): CRN70_22415 [ATM61527.1]
CBM48+GH13 (2): CRN70_01175 [ATM57642.1]; CRN70_01170 [ATM57641.1]
CBM50 (4): CRN70_13230 [ATM59854.1]; CRN70_09715 [ATM59215.1]; CRN70_04125 [ATM58196.1]; CRN70_05150 [ATM58389.1]

This is Klebsiella pneumoniae FDAARGOS_444.